Gluconeogenesis in Anaerovibrio lipolyticus

Class: Carbohydrate biosynthesis. Proteins placed by automatic annotation (unreviewed entries).

Member: fructose-bisphosphatase (EC 3.1.3.11). Genes: fbp (NZ47_00250, A0A0B2K2U9)
  beta-D-fructose 1,6-bisphosphate + H2O = beta-D-fructose 6-phosphate + phosphate [RHEA:11064]
Member: triose-phosphate isomerase (EC 5.3.1.1). Genes: tpiA (NZ47_02400, A0A0B2K1R9)
  D-glyceraldehyde 3-phosphate = dihydroxyacetone phosphate [RHEA:18585]
Member: phosphoenolpyruvate carboxykinase (ATP) (EC 4.1.1.49). Genes: pckA (NZ47_11780, A0A0B2JWP6)
  oxaloacetate + ATP = phosphoenolpyruvate + ADP + CO2 [RHEA:18617]
Member: L-serine ammonia-lyase (EC 4.3.1.17). Genes: NZ47_01330 (A0A0B2JXB8)
  L-serine = pyruvate + NH4(+) [RHEA:19169]
